butanol and isobutanol biosynthesis (engineered) in Candidatus Gallimonas intestinavium
Subsystem of SRR22360817_bin.21 (ParkinsonLab/Chicken_microbiome), a genome-scale metabolic model of Candidatus Gallimonas intestinavium. It holds 20 reactions and 8 genes.

- NAD + Ethanol <=> H+ + NADH + Acetaldehyde in the cytosol. Ethanol:NAD+ oxidoreductase (EC 1.1.1.1), encoded by k141_117387_245_1408 or k141_140262_225_1304.
- NAD + D-erythro-3-Methylmalate => CO2 + NADH + 2-Oxobutyrate in the cytosol. (2R,3S)-3-methylmalate:NAD+ oxidoreductase (EC 1.1.1.85), encoded by k141_63509_4897_3824.
- NAD + Glycerol <=> H+ + NADH + D-Glyceraldehyde in the cytosol. Glycerol:NAD+ oxidoreductase (EC 1.1.1.21, 1.1.1.139), encoded by k141_111721_4586_5674 or k141_117387_245_1408 or k141_140262_225_1304 or k141_21170_1177_215 or k141_21388_7466_8356 or k141_24651_2257_1502.
- NAD + Retinol <=> H+ + NADH + Retinal in the cytosol. Retinol:NAD+ oxidoreductase (EC 1.1.1.1), encoded by k141_117387_245_1408 or k141_140262_225_1304.
- H+ + NADH + Propanal <=> NAD + Optal in the cytosol. Propane-1,3-diol:NAD+ 1-oxidoreductase (EC 1.1.1.202), encoded by k141_117387_245_1408 or k141_140262_228_1295.
- NAD + 2-phenylethanol <=> H+ + NADH + alpha-Tolualdehyde in the cytosol. Phenylethylalcohol:NAD+ oxidoreductase (EC 1.1.1.1), encoded by k141_117387_245_1408 or k141_140262_225_1304.
- NAD + Tyrosol <=> H+ + NADH + 4-Hydroxyphenylacetaldehyde in the cytosol. 4-Hydroxyphenylethanol:NAD+ oxidoreductase (EC 1.1.1.1), encoded by k141_117387_245_1408 or k141_140262_225_1304.
- NAD + 3-Isopropylmalate <=> H+ + NADH + 2-isopropyl-3-oxosuccinate in the cytosol. 3-Isopropylmalate:NAD+ oxidoreductase (EC 1.1.1.85), encoded by k141_63509_4897_3824.
- NAD + 5beta-Cholestane-3alpha,7alpha,26-triol <=> H+ + NADH + 3alpha,7alpha-Dihydroxy-5beta-cholestan-26-al in the cytosol. rxn03282 (EC 1.1.1.1), encoded by k141_117387_245_1408 or k141_140262_225_1304.
- NAD + 3,4-Dihydroxyphenylethyleneglycol <=> H+ + NADH + 3,4-Dihydroxymandelaldehyde in the cytosol. 3,4-Dihydroxyphenylethyleneglycol:NAD+ oxidoreductase (EC 1.1.1.1), encoded by k141_117387_245_1408 or k141_140262_225_1304.
- NAD + Isoamyl alcohol <=> H+ + NADH + 3-Methylbutanal in the cytosol. 3-Methylbutanol:NAD(P) oxidoreductase (EC 1.1.1.1), encoded by k141_117387_245_1408 or k141_140262_225_1304.
- NAD + 1-Naphthalenemethanol <=> H+ + NADH + 1-Naphthaldehyde in the cytosol. 1-hydroxymethylnaphthalene:NAD+ oxidoreductase (EC 1.1.1.1), encoded by k141_117387_245_1408 or k141_140262_225_1304.
- NAD + (2-Naphthyl)methanol <=> H+ + NADH + 2-Naphthaldehyde in the cytosol. (2-naphthyl)methanol:NAD+ oxidoreductase (EC 1.1.1.1), encoded by k141_117387_245_1408 or k141_140262_225_1304.
- H+ + NADH + Chloral hydrate => H2O + NAD + Trichloroethanol in the cytosol. Trichloroethanol:NAD+ oxidoreductase (EC 1.1.1.1), encoded by k141_117387_245_1408 or k141_140262_225_1304.
- NAD + 3-Isopropylmalate => CO2 + NADH + 4MOP in the cytosol. 3-isopropylmalate dehydrogenase (EC 1.1.1.85), encoded by k141_63509_4897_3824.
- H+ + NADH + Aldophosphamide <=> NAD + Alcophosphamide in the cytosol. alcophosphamide:NAD+ oxidoreductase (EC 1.1.1.1), encoded by k141_117387_245_1408 or k141_140262_225_1304.
- NAD + 2-Phenyl-1,3-propanediol monocarbamate <=> H+ + NADH + 3-Carbamoyl-2-phenylpropionaldehyde in the cytosol. 2-phenyl-1,3-propanediol monocarbamate:NAD+ oxidoreductase (EC 1.1.1.1), encoded by k141_117387_245_1408 or k141_140262_225_1304.
- NAD + 4-Hydroxy-5-phenyltetrahydro-1,3-oxazin-2-one <=> H+ + NADH + 5-Phenyl-1,3-oxazinane-2,4-dione in the cytosol. 4-hydroxy-5-phenyltetrahydro-1,3-oxazin-2-one:NAD+ oxidoreductase (EC 1.1.1.1), encoded by k141_117387_245_1408 or k141_140262_225_1304.
- NAD + trans-3-Chloro-2-propene-1-ol <=> H+ + NADH + 3-Chloroallyl aldehyde in the cytosol. trans-3-Chloro-2-propene-1-ol:NAD+ oxidoreductase (EC 1.1.1.1), encoded by k141_117387_245_1408 or k141_140262_225_1304.
- NAD + cis-3-Chloro-2-propene-1-ol <=> H+ + NADH + cis-3-Chloroallyl aldehyde in the cytosol. cis-3-Chloro-2-propene-1-ol:NAD+ oxidoreductase (EC 1.1.1.1), encoded by k141_117387_245_1408 or k141_140262_225_1304.